# Amino sugar and nucleotide sugar metabolism - Helcococcus ovis
KEGG pathway hov00520
Organism: Helcococcus ovis (Prokaryotes > Bacteria > other Bacillota > Helcococcus)
Genes are placed on KEGG's reference pathway by orthology. The organism may not use every step.
Class: Metabolism > Glycan biosynthesis and metabolism

UDP-MurNAc biosynthesis, Fru-6P => UDP-MurNAc (module M00995, complete in this genome)
Step 1: D-Fructose 6-phosphate => D-Glucosamine 6-phosphate. L-Glutamine + D-Fructose 6-phosphate <=> L-Glutamate + D-Glucosamine 6-phosphate (R00768, EC 2.6.1.16). Catalysed by glutamine---fructose-6-phosphate transaminase (isomerizing): glmS (EQF90_000245).
Step 2: D-Glucosamine 6-phosphate <=> alpha-D-Glucosamine 1-phosphate. alpha-D-Glucosamine 1-phosphate <=> D-Glucosamine 6-phosphate (R02060, EC 5.4.2.10). Catalysed by phosphoglucosamine mutase: glmM (EQF90_000280).
Step 3: alpha-D-Glucosamine 1-phosphate => N-Acetyl-alpha-D-glucosamine 1-phosphate. Acetyl-CoA + alpha-D-Glucosamine 1-phosphate <=> CoA + N-Acetyl-alpha-D-glucosamine 1-phosphate (R05332, EC 2.3.1.157). Catalysed by bifunctional UDP-N-acetylglucosamine pyrophosphorylase / glucosamine-1-phosphate N-acetyltransferase: glmU (EQF90_002485).
Step 4: N-Acetyl-alpha-D-glucosamine 1-phosphate => UDP-N-acetyl-alpha-D-glucosamine. UTP + N-Acetyl-alpha-D-glucosamine 1-phosphate <=> Diphosphate + UDP-N-acetyl-alpha-D-glucosamine (R00416, EC 2.7.7.23). Catalysed by bifunctional UDP-N-acetylglucosamine pyrophosphorylase / glucosamine-1-phosphate N-acetyltransferase: glmU.
Step 5: UDP-N-acetyl-alpha-D-glucosamine => UDP-N-acetyl-3-(1-carboxyvinyl)-D-glucosamine. Phosphoenolpyruvate + UDP-N-acetyl-alpha-D-glucosamine <=> UDP-N-acetyl-3-(1-carboxyvinyl)-D-glucosamine + Orthophosphate (R00660, EC 2.5.1.7). Catalysed by UDP-N-acetylglucosamine 1-carboxyvinyltransferase: murA (EQF90_007490).
Step 6: UDP-N-acetyl-3-(1-carboxyvinyl)-D-glucosamine => UDP-N-acetylmuramate. UDP-N-acetylmuramate + NAD+ <=> UDP-N-acetyl-3-(1-carboxyvinyl)-D-glucosamine + NADH + H+ (R03191, EC 1.3.1.98). Catalysed by UDP-N-acetylmuramate dehydrogenase: murB (EQF90_000700). Alternatively: UDP-N-acetylmuramate + NADP+ <=> UDP-N-acetyl-3-(1-carboxyvinyl)-D-glucosamine + NADPH + H+ (R03192, EC 1.3.1.98). Catalysed by UDP-N-acetylmuramate dehydrogenase: murB.

UDP-Glc biosynthesis, Glc => UDP-Glc (module M00549, complete in this genome)
Step 1: alpha-D-Glucose => alpha-D-Glucose 6-phosphate. ATP + alpha-D-Glucose <=> ADP + alpha-D-Glucose 6-phosphate (R01786, EC 2.7.1.2). Catalysed by glucokinase: EQF90_002865, EQF90_005865.
Step 2: alpha-D-Glucose 6-phosphate <=> D-Glucose 1-phosphate. Reaction R00959. No gene is listed for this step.
Step 3: D-Glucose 1-phosphate <=> UDP-glucose. UTP + D-Glucose 1-phosphate <=> Diphosphate + UDP-glucose (R00289, EC 2.7.7.9). Catalysed by UTP--glucose-1-phosphate uridylyltransferase: galU (EQF90_007355).

UDP-Gal biosynthesis, Gal => UDP-Gal (module M00554, complete in this genome)
Step 1: alpha-D-Galactose => alpha-D-Galactose 1-phosphate. ATP + alpha-D-Galactose <=> ADP + alpha-D-Galactose 1-phosphate (R01092, EC 2.7.1.6). Catalysed by galactokinase: EQF90_006940.
Step 2: alpha-D-Galactose 1-phosphate <=> UDP-alpha-D-galactose. UDP-glucose + alpha-D-Galactose 1-phosphate <=> D-Glucose 1-phosphate + UDP-alpha-D-galactose (R00955, EC 2.7.7.12). Catalysed by UDPglucose--hexose-1-phosphate uridylyltransferase: galT (EQF90_006935).

GDP-Man biosynthesis, Fru-6P => GDP-Man (module M01000, partly present)
Step 1: D-Fructose 6-phosphate <=> D-Mannose 6-phosphate. D-Mannose 6-phosphate <=> D-Fructose 6-phosphate (R00772, EC 5.3.1.8). Catalysed by mannose-6-phosphate isomerase: EQF90_000065.
Step 2: D-Mannose 6-phosphate <=> D-Mannose 1-phosphate (R01818, EC 5.4.2.8). Catalysed by phosphomannomutase: EQF90_004215.
Step 3: D-Mannose 1-phosphate <=> GDP-mannose. Reaction R00885. No gene is listed for this step.

Further reactions
  UDP-glucose <=> UDP-alpha-D-galactose (R00291, EC 5.1.3.2). Catalysed by UDP-glucose 4-epimerase: galE (EQF90_001365).
  D-Glucosamine 6-phosphate => D-Fructose 6-phosphate. D-Glucosamine 6-phosphate + H2O <=> D-Fructose 6-phosphate + Ammonia (R00765, EC 3.5.99.6). Catalysed by glucosamine-6-phosphate deaminase: nagB (EQF90_005480).
  N-Acetyl-D-mannosamine 6-phosphate <=> N-Acetyl-D-glucosamine 6-phosphate. N-Acetyl-D-glucosamine 6-phosphate <=> N-Acetyl-D-mannosamine 6-phosphate (R02087, EC 5.1.3.9). Catalysed by N-acylglucosamine-6-phosphate 2-epimerase: EQF90_007715.
  N-Acetyl-D-glucosamine 6-phosphate => D-Glucosamine 6-phosphate. N-Acetyl-D-glucosamine 6-phosphate + H2O <=> D-Glucosamine 6-phosphate + Acetate (R02059, EC 3.5.1.25). Catalysed by N-acetylglucosamine-6-phosphate deacetylase: nagA (EQF90_003035).
  N-Acetyl-D-glucosamine => N-Acetyl-D-glucosamine 6-phosphate. Protein N(pi)-phospho-L-histidine + N-Acetyl-D-glucosamine <=> Protein histidine + N-Acetyl-D-glucosamine 6-phosphate (R05199, EC 2.7.1.193). Catalysed by sugar PTS system EIIA component: EQF90_003055.
  Chitobiose => N-Acetyl-D-glucosamine. Chitobiose + H2O <=> 2 N-Acetyl-D-glucosamine (R00022, EC 3.2.1.52). Catalysed by hexosaminidase: EQF90_005325.
  N-Acetylmuramate => N-Acetylmuramic acid 6-phosphate. N-Acetylmuramate + Protein N(pi)-phospho-L-histidine <=> N-Acetylmuramic acid 6-phosphate + Protein histidine (R08559, EC 2.7.1.192). Catalysed by sugar PTS system EIIA component: EQF90_003055.
  alpha-D-Glucose 6-phosphate <=> beta-D-Fructose 6-phosphate (R02740, EC 5.3.1.9). Catalysed by glucose-6-phosphate isomerase: EQF90_000975.
  alpha-D-Glucose 6-phosphate <=> D-Fructose 6-phosphate (R13199, EC 5.3.1.9). Catalysed by glucose-6-phosphate isomerase: EQF90_000975.
  D-Glucose 1-phosphate <=> ADP-glucose. ATP + D-Glucose 1-phosphate <=> Diphosphate + ADP-glucose (R00948, EC 2.7.7.27). Catalysed by glucose-1-phosphate adenylyltransferase: glgD (EQF90_004235), EQF90_004240.
  D-Mannose => D-Mannose 6-phosphate. Protein N(pi)-phospho-L-histidine + D-Mannose <=> Protein histidine + D-Mannose 6-phosphate (R02630, EC 2.7.1.191). Catalysed by mannose PTS system EIIAB component: EQF90_007195; mannose PTS system EIIC component: EQF90_007970, EQF90_007200; mannose PTS system EIID component: EQF90_007205.
  D-Glucose => alpha-D-Glucose 6-phosphate. Protein N(pi)-phospho-L-histidine + D-Glucose <=> Protein histidine + alpha-D-Glucose 6-phosphate (R02738, EC 2.7.1.199). Catalysed by sugar PTS system EIIA component: EQF90_003055.

Other genes on the map
  EQF90_001750: N-acetylneuraminate lyase [K01639; EC 4.1.3.3]

Modules complete in this genome
  UDP-Glc biosynthesis, Glc => UDP-Glc (M00549)
  UDP-Gal biosynthesis, Gal => UDP-Gal (M00554)
  UDP-GlcNAc biosynthesis, prokaryotes, Fru-6P => UDP-GlcNAc (M00909)
  UDP-MurNAc biosynthesis, Fru-6P => UDP-MurNAc (M00995)
